Organism: Oryza punctata. Proteins placed by automatic annotation (unreviewed entries).

Sub-pathway: D-ribose 5-phosphate from beta-D-ribopyranose
Step 2 of 2: ribokinase (EC 2.7.1.15). Genes: OPUNC01G25570 (A0A0E0JM42)
  D-ribose + ATP = D-ribose 5-phosphate + ADP + H(+) [RHEA:13697]

Pathway: D-ribose degradation (carbohydrate metabolism) in Oryza punctata.
